Organism: Ceratobasidium theobromae. Proteins placed by automatic annotation (unreviewed entries).

Sub-pathway: L-serine from 3-phospho-D-glycerate
Step 2 of 3: phosphoserine transaminase (EC 2.6.1.52). Genes: CTheo_1130 (A0A5N5QV85)
  O-phospho-L-serine + 2-oxoglutarate = 3-phosphooxypyruvate + L-glutamate [RHEA:14329]
  4-(phosphooxy)-L-threonine + 2-oxoglutarate = (R)-3-hydroxy-2-oxo-4-phosphooxybutanoate + L-glutamate [RHEA:16573]

Pathway: L-serine biosynthesis (amino-acid biosynthesis) in Ceratobasidium theobromae.
